Vitamins and Cofactor Biosynthesis in Mycobacterium mantenii DSM 45255
Subsystem of EMBL GEMs Mycobacterium mantenii DSM 45255, a genome-scale metabolic model of Mycobacterium mantenii DSM 45255. It holds 7 reactions and 5 genes.
The model file names no subsystems; reactions are grouped by the subsystem or pathway that their identifiers have in BiGG, VMH, KEGG or MetaCyc, so a group may be only a fragment of its pathway.

1. Acyl Carrier Protein Synthase (ACPS), EC 3.6.1.-
   Coenzyme A + H2O -> 2 H+ + Pantetheine 4'-phosphate + Adenosine 3',5'-bisphosphate  (cytosol)
   Genes: WP_083094377.1

2. Hydroxymethylpyrimidine kinase (CTP) (HMPK2)
   4-Amino-5-hydroxymethyl-2-methylpyrimidine + CTP -> 4-Amino-2-methyl-5-phosphomethylpyrimidine + CDP + H+  (cytosol)
   Genes: WP_083094964.1

3. Hydroxymethylpyrimidine kinase (UTP) (HMPK3)
   4-Amino-5-hydroxymethyl-2-methylpyrimidine + UTP -> 4-Amino-2-methyl-5-phosphomethylpyrimidine + H+ + UDP  (cytosol)
   Genes: WP_083094964.1

4. Hydroxymethylpyrimidine kinase (GTP) (HMPK4)
   4-Amino-5-hydroxymethyl-2-methylpyrimidine + GTP -> 4-Amino-2-methyl-5-phosphomethylpyrimidine + GDP + H+  (cytosol)
   Genes: WP_083094964.1

5. 2C-methyl-D-erythritol 2,4 cyclodiphosphate dehydratase (MECDPDH4)
   2-C-methyl-D-erythritol 2,4-cyclodiphosphate + H+ + Ferredoxin (reduced form 4:2) -> 1-hydroxy-2-methyl-2-(E)-butenyl 4-diphosphate + H2O + Ferredoxin (oxidized form 4:2)  (cytosol)
   Genes: WP_083098243.1

6. 5,10-methylenetetrahydrofolate reductase (FADH2) (MTHFR), EC 1.7.99.5
   Flavin adenine dinucleotide reduced + H+ + 5,10-Methylenetetrahydrofolate -> 5-Methyltetrahydrofolate + Flavin adenine dinucleotide oxidized  (cytosol)
   Genes: WP_083094557.1

7. Phosphopantothenate-cysteine ligase (PPNCL), EC 6.3.2.5
   D-4'-Phosphopantothenate + CTP + L-Cysteine -> N-((R)-4-Phosphopantothenoyl)-L-cysteine + CDP + H+ + Phosphate  (cytosol)
   Genes: WP_083094810.1

Genes: WP_083094377.1, WP_083094964.1, WP_083098243.1, WP_083094557.1, WP_083094810.1